Pathway: DNA replication - Salvia miltiorrhiza (redroot sage)
KEGG pathway smil03030
Organism: Salvia miltiorrhiza (redroot sage) (Eukaryotes > Plants > Eudicots > Mint family)
Derived from the reference map by orthology, which does not show that the pathway is active here.
Only part of this genome's gene assignments is listed here.
Class: Genetic Information Processing > Replication and repair

A complex network of interacting proteins and enzymes is required for DNA replication. Generally, DNA replication follows a multistep enzymatic pathway. At the DNA replication fork, a DNA helicase (DnaB or MCM complex) precedes the DNA synthetic machinery and unwinds the duplex parental DNA in cooperation with the SSB or RPA. On the leading strand, replication occurs continuously in a 5 to 3 direction, whereas on the lagging strand, DNA replication occurs discontinuously by synthesis and joining of short Okazaki fragments. In prokaryotes, the leading strand replication apparatus consists of a DNA polymerase (pol III core), a sliding clamp (beta), and a clamp loader (gamma delta complex). The DNA primase (DnaG) is needed to form RNA primers. Normally, during replication of the lagging-strand DNA template, an RNA primer is removed either by an RNase H or by the 5 to 3 exonuclease activity of DNA pol I, and the DNA ligase joins the Okazaki fragments. In eukaryotes, three DNA polymerases (alpha, delta, and epsilon) have been identified. DNA primase forms a permanent complex with DNA polymerase alpha. PCNA and RFC function as a clamp and a clamp loader. FEN 1 and RNase H1 remove the RNA from the Okazaki fragments and DNA ligase I joins the DNA.

Genes:
130987557: DNA replication licensing factor MCM5 [K02209; EC 5.6.2.3]
130995414: DNA replication licensing factor MCM7 [K02210; EC 5.6.2.3]
130990097: DNA polymerase alpha subunit A [K02320; EC 2.7.7.7]
130989910: DNA polymerase alpha subunit B [K02321]
131000190: DNA polymerase epsilon subunit 1 [K02324; EC 2.7.7.7]
131019592: DNA polymerase epsilon subunit 2 [K02325; EC 2.7.7.7]
130989997: DNA polymerase delta subunit 1 [K02327; EC 2.7.7.7]
131000587: DNA polymerase delta subunit 2 [K02328]
131011601: DNA polymerase I [K02335; EC 2.7.7.7]
130993159: DNA replication licensing factor MCM2 [K02540; EC 5.6.2.3]
131005869: DNA replication licensing factor MCM6 [K02542; EC 5.6.2.3]
130995647: DNA primase large subunit [K02685]
130986878: DNA polymerase delta subunit 3 [K03504]
130987441: DNA polymerase delta subunit 4 [K03505]
131000736: proliferating cell nuclear antigen [K04802]
131004071: replication protein A 70 kDa DNA-binding subunit A-like [K07466]
131004596: replication factor A2 [K10739]
130996655: replication factor A3 [K10740]
131022152: DNA replication ATP-dependent helicase/nuclease Dna2 [K10742; EC 5.6.2.3, 3.1.-.-]
131006154: ribonuclease H2 subunit A [K10743; EC 3.1.26.4]
131025171: ribonuclease H2 subunit B [K10744]
131026323: ribonuclease H2 subunit C [K10745]
131000110: DNA ligase 1 [K10747; EC 6.5.1.1, 6.5.1.6, 6.5.1.7]
131022622: replication factor C subunit 1 [K10754]
131011847: replication factor C subunit 2 [K10755]
131002846: replication factor C subunit 3 [K10756]
131011861: replication factor C subunit 3 [K10756]
131021614: replication factor C subunit 3-like [K10756]
